Organism: Metarhizium acridum CQMa 102. Proteins placed by automatic annotation (unreviewed entries).

Sub-pathway: sirohydrochlorin from precorrin-2
Step 1 of 1: precorrin-2 dehydrogenase (EC 1.3.1.76). Genes: MAC_04288 (E9E340)
  precorrin-2 + NAD(+) = sirohydrochlorin + NADH + 2 H(+) [RHEA:15613]

Pathway: siroheme biosynthesis (porphyrin-containing compound metabolism) in Metarhizium acridum CQMa 102.
